DNA strand Elongation

Organism: Picea abies
Source: Plant Reactome R-PAB-9675823; GO: DNA strand elongation involved in DNA replication (GO:0006271)

Inferred computationally, by protein orthology, from the curated rice pathway; names of forms and residue numbers follow that pathway's proteins.

Parent pathway: Synthesis of DNA
Contains the pathways:
- Lagging strand synthesis
- Leading strand synthesis

Participating genes (sub-pathways included) (33): MA_10179229g0010, MA_10187700g0010, MA_102777g0010, MA_10308567g0040, MA_10318162g0010, MA_10318746g0010, MA_10331305g0010, MA_10356314g0010, MA_10379695g0010, MA_10393806g0010, MA_10427959g0010, MA_10428139g0010, MA_10430633g0010, MA_10434805g0020, MA_10435124g0010, MA_10435210g0010, MA_10435484g0010, MA_10436210g0020, MA_117307g0010, MA_120262g0010, MA_159771g0010, MA_167373g0010, MA_168293g0010, MA_217423g0010, MA_30232g0010, MA_3402g0010, MA_36703g0010, MA_3716589g0010, MA_540763g0010, MA_5847g0020, MA_83835g0010, MA_8896377g0010, MA_9236818g0010